Organism: Mycolicibacterium anyangense. Proteins placed by automatic annotation (unreviewed entries).

Member: 5-amino-6-(D-ribitylamino)uracil--L-tyrosine 4-hydroxyphenyl transferase (EC 2.5.1.147); 7,8-didemethyl-8-hydroxy-5-deazariboflavin synthase (EC 4.3.1.32). Genes: fbiC (MANY_25620, A0A6N4W8Y3)
  5-amino-6-(D-ribitylamino)uracil + L-tyrosine + S-adenosyl-L-methionine = 5-amino-5-(4-hydroxybenzyl)-6-(D-ribitylimino)-5,6-dihydrouracil + 2-iminoacetate + 5'-deoxyadenosine + L-methionine + H(+) [RHEA:55200]
  5-amino-5-(4-hydroxybenzyl)-6-(D-ribitylimino)-5,6-dihydrouracil + S-adenosyl-L-methionine = 7,8-didemethyl-8-hydroxy-5-deazariboflavin + 5'-deoxyadenosine + L-methionine + NH4(+) + H(+) [RHEA:55204]

Pathway: coenzyme F0 biosynthesis (cofactor biosynthesis) in Mycolicibacterium anyangense.
